A KEGG organism pathway
Organism: Paramixta manurensis (Prokaryotes > Bacteria > Enterobacteria > Paramixta)
Genes are placed on KEGG's reference pathway by orthology. The organism may not use every step.

## Reaction sequence 1
1. Phosphoenolpyruvate + CO2 => Oxaloacetate. Orthophosphate + Oxaloacetate <=> H2O + Phosphoenolpyruvate + CO2 (R00345, EC 4.1.1.31). Catalysed by phosphoenolpyruvate carboxylase: PMPD1_4099.
2. Oxaloacetate => (S)-Malate. (S)-Malate + NAD+ <=> Oxaloacetate + NADH + H+ (R00342, EC 1.1.1.37). Catalysed by malate dehydrogenase: PMPD1_0465.

## Reaction sequence 2 (genes listed for only part of it)
1. CO2 + D-Ribulose 1,5-bisphosphate => 3-Phospho-D-glycerate. Reaction R00024. No gene is listed for this step.
2. 3-Phospho-D-glycerate => 3-Phospho-D-glyceroyl phosphate. ATP + 3-Phospho-D-glycerate <=> ADP + 3-Phospho-D-glyceroyl phosphate (R01512, EC 2.7.2.3). Catalysed by phosphoglycerate kinase: PMPD1_3638.
3. 3-Phospho-D-glyceroyl phosphate => D-Glyceraldehyde 3-phosphate. D-Glyceraldehyde 3-phosphate + Orthophosphate + NAD+ <=> 3-Phospho-D-glyceroyl phosphate + NADH + H+ (R01061, EC 1.2.1.12). Catalysed by glyceraldehyde 3-phosphate dehydrogenase (phosphorylating): PMPD1_0061, PMPD1_2389.
4. D-Glyceraldehyde 3-phosphate <=> Glycerone phosphate (R01015, EC 5.3.1.1). Catalysed by triosephosphate isomerase (TIM): PMPD1_4122.
5. D-Glyceraldehyde 3-phosphate + Glycerone phosphate => D-Fructose 1,6-bisphosphate. D-Fructose 1,6-bisphosphate <=> Glycerone phosphate + D-Glyceraldehyde 3-phosphate (R01068, EC 4.1.2.13). Catalysed by fructose-bisphosphate aldolase, class II: PMPD1_3637; fructose-bisphosphate aldolase, class I: PMPD1_1070, PMPD1_2877.
6. D-Fructose 1,6-bisphosphate => D-Fructose 6-phosphate. D-Fructose 1,6-bisphosphate + H2O <=> D-Fructose 6-phosphate + Orthophosphate (R00762, EC 3.1.3.11). Catalysed by fructose-1,6-bisphosphatase II: PMPD1_4118; fructose-1,6-bisphosphatase I: PMPD1_3880.
7. D-Fructose 6-phosphate + D-Glyceraldehyde 3-phosphate <=> D-Erythrose 4-phosphate + D-Xylulose 5-phosphate (R01067, EC 2.2.1.1). Catalysed by transketolase: PMPD1_3009, PMPD1_3010, PMPD1_3219, PMPD1_3467, PMPD1_3468, PMPD1_3641.
8. D-Erythrose 4-phosphate + Glycerone phosphate => Sedoheptulose 1,7-bisphosphate. Sedoheptulose 1,7-bisphosphate <=> Glycerone phosphate + D-Erythrose 4-phosphate (R01829, EC 4.1.2.13). Catalysed by fructose-bisphosphate aldolase, class II: PMPD1_3637; fructose-bisphosphate aldolase, class I: PMPD1_1070, PMPD1_2877.
9. From the product of step 7: D-Erythrose 4-phosphate + D-Fructose 6-phosphate => Sedoheptulose 7-phosphate + D-Glyceraldehyde 3-phosphate. Sedoheptulose 7-phosphate + D-Glyceraldehyde 3-phosphate <=> D-Erythrose 4-phosphate + D-Fructose 6-phosphate (R08575, EC 2.2.1.2). Catalysed by transaldolase: PMPD1_0799, PMPD1_3218.
10. From the product of step 8: Sedoheptulose 1,7-bisphosphate => Sedoheptulose 7-phosphate. Reaction R01845. No gene is listed for this step.
11. Sedoheptulose 7-phosphate + D-Glyceraldehyde 3-phosphate <=> D-Ribose 5-phosphate + D-Xylulose 5-phosphate (R01641, EC 2.2.1.1). Catalysed by transketolase: PMPD1_3009, PMPD1_3010, PMPD1_3219, PMPD1_3467, PMPD1_3468, PMPD1_3641.
12. D-Ribose 5-phosphate <=> D-Ribulose 5-phosphate (R01056, EC 5.3.1.6). Catalysed by ribose 5-phosphate isomerase A: PMPD1_3631; ribose 5-phosphate isomerase B: PMPD1_1117, PMPD1_3217.
13. From the product of step 11: D-Xylulose 5-phosphate => D-Ribulose 5-phosphate. D-Ribulose 5-phosphate <=> D-Xylulose 5-phosphate (R01529, EC 5.1.3.1). Catalysed by ribulose-phosphate 3-epimerase: PMPD1_0329, PMPD1_1125.
14. D-Ribulose 5-phosphate => D-Ribulose 1,5-bisphosphate. ATP + D-Ribulose 5-phosphate <=> ADP + D-Ribulose 1,5-bisphosphate (R01523, EC 2.7.1.19). Catalysed by phosphoribulokinase: PMPD1_0345.

## Further reactions
- Oxaloacetate => Phosphoenolpyruvate. ATP + Oxaloacetate <=> ADP + Phosphoenolpyruvate + CO2 (R00341, EC 4.1.1.49). Catalysed by phosphoenolpyruvate carboxykinase (ATP): PMPD1_0315.
- (S)-Malate <=> Pyruvate + CO2. (S)-Malate + NADP+ <=> Pyruvate + CO2 + NADPH + H+ (R00216, EC 1.1.1.40). Catalysed by malate dehydrogenase (oxaloacetate-decarboxylating)(NADP+): PMPD1_3211.

Name of this pathway: Carbon fixation in photosynthetic organisms - Paramixta manurensis
KEGG pathway pmak00710
Class: Metabolism > Energy metabolism

## Modules complete in this genome
- CAM (Crassulacean acid metabolism), dark (M00168)
